# beta-Lactam resistance - Sulfurimonas paralvinellae
KEGG pathway spal01501
Organism: Sulfurimonas paralvinellae (Prokaryotes > Bacteria > Campylobacterota > Sulfurimonas)
Derived from the reference map by orthology, which does not show that the pathway is active here.
Class: Human Diseases > Drug resistance: antimicrobial

The beta-lactam antibiotics are the most widely used group of antibiotics, which exert their effect by interfering with the structural crosslinking of peptidoglycans in bacterial cell walls. Over the past decades, a rapid increase in the number of beta-lactam-resistant clinical isolates is observed. Bacterial resistance to beta-lactam antibiotics can be achieved by any of the following strategies: producing inactivating enzymes called beta-lactamases, altering the beta-lactam targets of penicillin-binding proteins (PBPs), reducing transport of beta-lactams into the periplasmic space via changes in porins, and using the mechanisms for exclusion of beta-lactams by way of efflux pumps. Resistance may result from intrinsic properties of organisms, through gene mutations, and through plasmid- and transposon-specified genes.

## Interactions and regulation (reference wiring, genes placed by orthology)
* FM071_09165 [oprD] activates beta-Lactam antibiotics.
* beta-Lactam antibiotics inhibits FM071_08920 [mrcA], mrdA, FM071_01355 [ftsI] and the complex of FM071_02610 [acrB]/FM071_04690 [acrB]/FM071_05755 [acrB] + FM071_02605 [acrA]/FM071_05760 [acrA] + FM071_02600 [tolC] group (FM071_02600 [tolC], FM071_03945 [tolC], FM071_03965 [tolC], FM071_04685 [tolC], FM071_05765 [tolC], FM071_06490 [tolC]).

## Genes
* FM071_09165: OprD family porin [K18093; EC 3.4.21.-]
* FM071_09695: hypothetical protein [K01207; EC 3.2.1.52]
* FM071_02605: efflux RND transporter periplasmic adaptor subunit [K03585]
* FM071_05760: efflux RND transporter periplasmic adaptor subunit [K03585]
* FM071_02610: efflux RND transporter permease subunit [K18138]
* FM071_04690: multidrug efflux RND transporter permease subunit [K18138]
* FM071_05755: efflux RND transporter permease subunit [K18138]
* FM071_02600: TolC family protein [K12340]
* FM071_03945: TolC family protein [K12340]
* FM071_03965: TolC family protein [K12340]
* FM071_04685: TolC family protein [K12340]
* FM071_05765: TolC family protein [K12340]
* FM071_06490: transporter [K12340]
* FM071_08920: PBP1A family penicillin-binding protein [K05366; EC 2.4.99.28, 3.4.16.4]
* mrdA (FM071_04970): penicillin-binding protein 2 [K05515; EC 3.4.16.4]
* FM071_01355: penicillin-binding protein 2 [K03587; EC 3.4.16.4]

## Related pathways
* Peptidoglycan biosynthesis
